Thiamine biosynthesis

Organism: Triticum dicoccoides
Source: Plant Reactome R-TDI-1119629; GO: thiamine biosynthetic process (GO:0009228)

Inferred computationally, by protein orthology, from the curated rice pathway; names of forms and residue numbers follow that pathway's proteins.

Parent pathway: Cofactor biosyntheses

Steps, following the curated links (steps without a link are placed after those that make their inputs):

Step 1: phosphomethylpyrimidine kinase
Inputs: hydroxymethylpyrimidine phosphate + ATP
Outputs: 4-amino-5-hydroxymethyl-2-methylpyrimidine-pyrophosphate + ADP
Compartment: cytosol
Catalyst: TRIDC6AG020200, phosphomethylpyrimidine kinase activity (EC 2.7.4.7)
Where:
  hydroxymethylpyrimidine phosphate = 4-amino-2-methyl-5-phosphooxymethylpyrimidine
  4-amino-5-hydroxymethyl-2-methylpyrimidine-pyrophosphate = 4-amino-2-methyl-5-diphosphooxymethylpyrimidine
Next: step 2

Step 2: thiamine-phosphate diphosphorylase
Inputs: 4-methyl-5-(beta-hydroxyethyl)thiazole phosphate + 4-amino-5-hydroxymethyl-2-methylpyrimidine-pyrophosphate
Outputs: TMP + PPi
Compartment: cytosol
Catalyst: TRIDC6AG020200, thiamine-phosphate diphosphorylase activity (EC 2.5.1.3)
Where:
  4-methyl-5-(beta-hydroxyethyl)thiazole phosphate = 4-methyl-5-(2-phosphonooxyethyl)thiazole
  TMP = thiamine(1+) monophosphate

Step 3: 1-deoxy-D-xylulose-5-phosphate synthase
Inputs: D-glyceraldehyde-3-phosphate + PYR
Outputs: 1-deoxy-D-xylulose 5-phosphate + CO2
Compartment: cytosol
Catalyst: 1-deoxy-D-xylulose-5-phosphate synthase, 1-deoxy-D-xylulose-5-phosphate synthase activity (EC 2.2.1.7)
Where:
  D-glyceraldehyde-3-phosphate = glyceraldehyde 3-phosphate
  PYR = pyruvate
  1-deoxy-D-xylulose-5-phosphate synthase = any of Homologues of transketolase (LOC_OS05G33840.1), Homologues of transketolase (LOC_OS07G09190.1)
  Homologues of transketolase (LOC_OS05G33840.1) = any of LOC119343267, LOC119278964
  Homologues of transketolase (LOC_OS07G09190.1) = any of LOC119361564, TRIDC1AG056460, TRIDC1BG064950, TRIDC2AG081400
Leads on, in another pathway, to: 2-C-methyl-D-erythritol-4-phosphate+NADP+->1-deoxy-D-xylulose 5-phosphate+NADPH (in Methylerythritol phosphate pathway)

Genes (7): LOC119278964, LOC119343267, LOC119361564, TRIDC1AG056460, TRIDC1BG064950, TRIDC2AG081400, TRIDC6AG020200